Galactose metabolism in Sinomicrobium oceani

Class: Carbohydrate metabolism. Proteins placed by automatic annotation (unreviewed entries).

Member: UDP-glucose--hexose-1-phosphate uridylyltransferase (EC 2.7.7.12). Genes: SAMN02927921_02203 (A0A1K1Q378)
  alpha-D-galactose 1-phosphate + UDP-alpha-D-glucose = alpha-D-glucose 1-phosphate + UDP-alpha-D-galactose [RHEA:13989]
Member: UDP-glucose 4-epimerase (EC 5.1.3.2). Genes: SAMN02927921_01607 (A0A1K1P3X5)
  UDP-alpha-D-glucose = UDP-alpha-D-galactose [RHEA:22168]
